Lipopolysaccharide Biosynthesis / Recycling in Chromohalobacter japonicus CJ
Subsystem of EMBL GEMs Chromohalobacter japonicus CJ, a genome-scale metabolic model of Chromohalobacter japonicus CJ. It holds 37 reactions and 22 genes.
The model file names no subsystems; reactions are grouped by the subsystem or pathway that their identifiers have in BiGG, VMH, KEGG or MetaCyc, so a group may be only a fragment of its pathway.

1. 3-deoxy -D-manno-octulosonic -acid 8-phosphate synthase (KDOPS), EC 2.5.1.55
   D-Arabinose 5-phosphate + H2O + Phosphoenolpyruvate => 3-Deoxy-D-manno-octulosonate 8-phosphate + Phosphate  (cytosol)
   Genes: WP_040239622.1

2. 3-deoxy-manno-octulosonate-8-phosphatase (KDOPP), EC 3.1.3.45
   H2O + 3-Deoxy-D-manno-octulosonate 8-phosphate => 3-Deoxy-D-manno-2-octulosonate + Phosphate  (cytosol)
   Genes: WP_040241832.1

3. 3-deoxy-manno-octulosonate cytidylyltransferase (KDOCT2), EC 2.7.7.38
   CTP + 3-Deoxy-D-manno-2-octulosonate => CMP-3-deoxy-D-manno-octulosonate + Diphosphate  (cytosol)
   Genes: WP_040243679.1

4. 3-deoxy-D-manno-octulosonic acid transferase (MOAT), EC 2.4.99.12
   CMP-3-deoxy-D-manno-octulosonate + 2,3,2'3'-Tetrakis(beta-hydroxymyristoyl)-D-glucosaminyl-1,6-beta-D-glucosamine 1,4'-bisphosphate => CMP + H+ + KDO-lipid IV(A)  (cytosol)
   Genes: WP_040240174.1

5. 3-deoxy-D-manno-octulosonic acid transferase (MOAT2), EC 2.4.99.13
   CMP-3-deoxy-D-manno-octulosonate + KDO-lipid IV(A) => CMP + H+ + KDO(2)-lipid IV(A)  (cytosol)
   Genes: WP_040240174.1

6. Endotoxin Synthesis (lauroyl transferase) (EDTXS1), EC 2.3.1.241
   Dodecanoyl-ACP (n-C12:0ACP) + KDO(2)-lipid IV(A) => Acyl carrier protein + KDO(2)-lipid IV(A) with laurate  (cytosol)
   Genes: WP_040242555.1

7. UDP-N-acetylglucosamine acyltransferase (UAGAAT), EC 2.3.1.129
   (R)-3-Hydroxytetradecanoyl-[acyl-carrier protein] + UDP-N-acetyl-D-glucosamine <=> Acyl carrier protein + UDP-3-O-(3-hydroxytetradecanoyl)-N-acetylglucosamine  (cytosol)
   Genes: WP_040239563.1 or (WP_011506901.1 and WP_040239563.1)

8. UDP-3-O-acetylglucosamine deacetylase (UHGADA), EC 3.5.1.108
   H2O + UDP-3-O-(3-hydroxytetradecanoyl)-N-acetylglucosamine => Acetate + UDP-3-O-(3-hydroxytetradecanoyl)-D-glucosamine  (cytosol)
   Genes: WP_040241755.1

9. UDP-3-O-(3-hydroxymyristoyl)glucosamine acyltransferase (U23GAAT), EC 2.3.1.191
   (R)-3-Hydroxytetradecanoyl-[acyl-carrier protein] + UDP-3-O-(3-hydroxytetradecanoyl)-D-glucosamine => Acyl carrier protein + H+ + UDP-2,3-bis(3-hydroxytetradecanoyl)glucosamine  (cytosol)
   Genes: WP_040239560.1

10. Lipid A disaccaride synthase (LPADSS), EC 2.4.1.182
   2,3-Bis(3-hydroxytetradecanoyl)-beta-D-glucosaminyl 1-phosphate + UDP-2,3-bis(3-hydroxytetradecanoyl)glucosamine => H+ + Lipid A Disaccharide + UDP  (cytosol)
   Genes: WP_040239565.1

11. Tetraacyldisaccharide 4'kinase (TDSK), EC 2.7.1.130
   ATP + Lipid A Disaccharide => ADP + H+ + 2,3,2'3'-Tetrakis(beta-hydroxymyristoyl)-D-glucosaminyl-1,6-beta-D-glucosamine 1,4'-bisphosphate  (cytosol)
   Genes: WP_040243683.1

12. UDP-sugar hydrolase (USHD), EC 3.6.1.54
   H2O + UDP-2,3-bis(3-hydroxytetradecanoyl)glucosamine => 2 H+ + 2,3-Bis(3-hydroxytetradecanoyl)-beta-D-glucosaminyl 1-phosphate + UMP  (cytosol)
   Genes: WP_040241520.1

13. Endotoxin Synthesis (myristoyl transferase) (EDTXS2), EC 2.3.1.243
   KDO(2)-lipid IV(A) with laurate + Myristoyl-ACP (n-C14:0ACP) => Acyl carrier protein + KDO(2)-lipid (A)  (cytosol)

14. Heptosyltransferase I (LPS core synthesis) (HEPT1), EC 2.4
   ADP-L-glycero-D-manno-heptose + KDO(2)-lipid (A) => ADP + H+ + Heptosyl-kdo2-lipidA  (cytosol)

15. Heptosyltransferase II (LPS core synthesis) (HEPT2), EC 2
   ADP-L-glycero-D-manno-heptose + Heptosyl-kdo2-lipidA => ADP + H+ + Heptosyl-heptosyl-kdo2-lipidA  (cytosol)
   Genes: WP_040240186.1

16. Glucosyltransferase (LPS core synthesis) (glucosyl-(1->4Hep1)-heptosyl-(1->3)-heptosyl-(1->5)-kdo2-lipidA) (GLCTR4)
   Heptosyl-heptosyl-kdo2-lipidA + UDPglucose => H+ + UDP + Glucosyl-heptosyl-heptosyl-kdo2-lipidA  (cytosol)
   Genes: WP_040240183.1

17. Heptosyltransferase (LPS core synthesis) (heptosyl-(1->3Hep2)-glucosyl-(1->4Hep1)-heptosyl-(1->3)-heptosyl-(1->5)-kdo2-lipidA) (HEPT5)
   ADP-L-glycero-D-manno-heptose + Glucosyl-heptosyl-heptosyl-kdo2-lipidA => ADP + H+ + Heptosyl-glucosyl-heptosyl-heptosyl-kdo2-lipidA  (cytosol)

18. Geobacter metallireucens modelified lipid A transport via ABC system (periplasm) (GM1LIPAabcpp)
   ATP [cytosol] + H2O [cytosol] + Heptosyl-glucosyl-heptosyl-heptosyl-kdo2-lipidA [cytosol] => ADP [cytosol] + H+ [cytosol] + Phosphate [cytosol] + Heptosyl-glucosyl-heptosyl-heptosyl-kdo2-lipidA [periplasm]
   Genes: WP_098060041.1

19. 4-amino-4-deoxy-L-arabinotransferase (LPS lipid A modification, periplasmic face of membrane)) (LA4NTGM1pp)
   Undecaprenyl phosphate-4-amino-4-deoxy-L-arabinose + Heptosyl-glucosyl-heptosyl-heptosyl-kdo2-lipidA => Undecaprenyl phosphate + 4-Amino-4-deoxy-L-arabinose modified core oligosaccharide lipid A (G. metallireducens, variant 1)  (periplasm)

20. G. metallireducens core lipid A transport via ABC system (periplasm to extracellular) (GM1LIPAabctex)
   ATP [cytosol] + H2O [cytosol] + 4-Amino-4-deoxy-L-arabinose modified core oligosaccharide lipid A (G. metallireducens, variant 1) [periplasm] => ADP [cytosol] + H+ [cytosol] + Phosphate [cytosol] + 4-Amino-4-deoxy-L-arabinose modified core oligosaccharide lipid A (G. metallireducens, variant 1) [extracellular space]

21. Undecaprenyl phosphate transport (cytoplasm to periplasm) (UDCPPtppi)
   Undecaprenyl phosphate [periplasm] => Undecaprenyl phosphate [cytosol]

22. Lipid A transport via ABC system (periplasm) (LIPAabcpp)
   ATP [cytosol] + H2O [cytosol] + KDO(2)-lipid (A) [cytosol] => ADP [cytosol] + H+ [cytosol] + Phosphate [cytosol] + KDO(2)-lipid (A) [periplasm]
   Genes: WP_098060041.1

23. Phosphoethanolamine transferase (c-C16:1) (PETNT161pp)
   KDO(2)-lipid (A) + Phosphatidylethanolamine (dihexadec-9enoyl, n-C16:1) => 1,2-Diacyl-sn-glycerol (dihexadec-9-enoyl, n-C16:1) + Phosphoethanolamine KDO(2)-lipid (A)  (periplasm)
   Genes: WP_082021344.1

24. Phosphoethanolamine lipid A transport via vector (periplasm to extracellular) (ENLIPAtex)
   Phosphoethanolamine KDO(2)-lipid (A) [periplasm] => Phosphoethanolamine KDO(2)-lipid (A) [extracellular space]

25. Phosphoethanolamine transferase (c-C16:1) (PETNT181pp)
   KDO(2)-lipid (A) + Phosphatidylethanolamine (dioctadec-11-enoyl, n-C18:1) => 1,2-Diacyl-sn-glycerol (dioctadec-11-enoyl, n-C18:1) + Phosphoethanolamine KDO(2)-lipid (A)  (periplasm)
   Genes: WP_082021344.1

26. Endotoxin Synthesis (palmitoleoyl ACP) (EDTXS3)
   Cis-hexadec-9-enoyl-[acyl-carrier protein] (n-C16:1) + KDO(2)-lipid IV(A) => Acyl carrier protein + KDO(2)-lipid IV(A) with palmitoleoyl  (cytosol)
   Genes: WP_040242555.1

27. Endotoxin Synthesis (myristoyl transferase) (EDTXS4)
   KDO(2)-lipid IV(A) with palmitoleoyl + Myristoyl-ACP (n-C14:0ACP) => Acyl carrier protein + Cold adapted KDO(2)-lipid (A)  (cytosol)

28. Lipid (cold) A transport via ABC system (periplasm) (LIPACabcpp)
   ATP [cytosol] + H2O [cytosol] + Cold adapted KDO(2)-lipid (A) [cytosol] => ADP [cytosol] + H+ [cytosol] + Phosphate [cytosol] + Cold adapted KDO(2)-lipid (A) [periplasm]
   Genes: WP_098060041.1

29. Cold lipid A transport via vector (periplasm to extracellular) (CLIPAtex)
   Cold adapted KDO(2)-lipid (A) [periplasm] => Cold adapted KDO(2)-lipid (A) [extracellular space]

30. Sedoheptulose 7-phosphate isomerase (S7PI), EC 5.3.1.28
   Sedoheptulose 7-phosphate => D-Glycero-D-manno-heptose 7-phosphate  (cytosol)
   Genes: WP_040241789.1 or WP_040242738.1

31. D-glycero-D-manno-heptose 7-phosphate kinase (GMHEPK)
   ATP + D-Glycero-D-manno-heptose 7-phosphate => ADP + D-Glycero-D-manno-heptose 1,7-bisphosphate + H+  (cytosol)
   Genes: WP_040240176.1 or WP_040243289.1 or WP_052444894.1

32. D-glycero-D-manno-heptose 1,7-bisphosphate phosphatase (GMHEPPA)
   D-Glycero-D-manno-heptose 1,7-bisphosphate + H2O => D-Glycero-D-manno-heptose 1-phosphate + Phosphate  (cytosol)

33. D-glycero-D-manno-hepose 1-phosphate adenyltransferase (GMHEPAT), EC 2.7.7.70
   ATP + D-Glycero-D-manno-heptose 1-phosphate + H+ => ADP-D-glycero-D-manno-heptose + Diphosphate  (cytosol)
   Genes: WP_040240176.1 or WP_040243289.1 or WP_052444894.1

34. ADP-D-glycero-D-manno-heptose epimerase (AGMHE), EC 5.1.3.20
   ADP-D-glycero-D-manno-heptose => ADP-L-glycero-D-manno-heptose  (cytosol)
   Genes: WP_040240189.1

35. UDP-glucuronate C-4'' decarboxylase (UDPGDC), EC 1.1.1.305
   NAD+ + UDP-D-glucuronate => CO2 + NADH + UDP-4-keto-pyranose  (cytosol)

36. UDP-4''-ketopentose:UDP-4-amino-4-deoxy-L-arabinose aminotransferase (UDPKAAT), EC 2.6.1.87
   L-Glutamate + UDP-4-keto-pyranose <=> 2-Oxoglutarate + Uridine 5''-diphospho-{beta}-4-deoxy-4-amino-L-arabinose  (cytosol)

37. Transport (cytoplasm to periplasm) (ULA4Ntppi)
   Undecaprenyl phosphate-4-amino-4-deoxy-L-arabinose [cytosol] => Undecaprenyl phosphate-4-amino-4-deoxy-L-arabinose [periplasm]

Genes: WP_040240189.1, WP_040242555.1, WP_040240183.1, WP_098060041.1, WP_040240176.1, WP_040243289.1, WP_052444894.1, WP_040240186.1, WP_040243679.1, WP_040241832.1, WP_040239622.1, WP_040239565.1, WP_040240174.1, WP_082021344.1, WP_040241789.1, WP_040242738.1, WP_040243683.1, WP_040239560.1, WP_040239563.1, WP_011506901.1, WP_040241755.1, WP_040241520.1